NMBR
Organism: Ovis aries

Ligands in cell-cell communication lists:
- GRP (Gastrin-releasing peptide): listed by ConnectomeDB2025; inferred from the human pair; PMID 10545285
- NMB: listed by ConnectomeDB2025; inferred from the human pair; PMID 10454496, 7838118, 8253343, 8392057